Organism: Fusarium albosuccineum. Proteins placed by automatic annotation (unreviewed entries).

Sub-pathway: FMN from riboflavin (ATP route)
Step 1 of 1: riboflavin kinase (EC 2.7.1.26). Genes: FALBO_6424 (A0A8H4LDB6), FALBO_2678 (A0A8H4LMR9)
  riboflavin + ATP = FMN + ADP + H(+) [RHEA:14357]

Pathway: FMN biosynthesis (cofactor biosynthesis) in Fusarium albosuccineum.
